L-alanine degradation via transaminase pathway in Cucumis sativus

Class: Amino-acid degradation. Proteins placed by automatic annotation (unreviewed entries).

Sub-pathway: pyruvate from L-alanine
Step 1 of 1: glycine transaminase (EC 2.6.1.4); alanine--glyoxylate transaminase (EC 2.6.1.44). Genes: Csa_5G598730 (A0A0A0KQ42), Csa_5G598750 (A0A0A0KTK6), Csa_2G349020 (A0A0A0LQN5)
  glycine + 2-oxoglutarate = glyoxylate + L-glutamate [RHEA:14089]
  glyoxylate + L-alanine = glycine + pyruvate [RHEA:24248]

Not placed at a step:
Other members. Genes: Csa_7G448000 (A0A0A0K7K8), Csa_3G646610 (A0A0A0LC12)
